# Photosynthesis > photophosphorylation > photosystem II > repair and reassembly cycle

Organism: Ananas comosus
Source: MapMan bin assignment (PLAZA 5.0)

Photosynthesis > photophosphorylation > photosystem II > repair and reassembly cycle > protease (FtsH1/5) (1):
- LOC109727377 (ATP-dependent zinc metalloprotease FTSH 1, chloroplastic)

Photosynthesis > photophosphorylation > photosystem II > repair and reassembly cycle > protease (FtsH2/8) (2):
LOC109727320 LOC109711611

Photosynthesis > photophosphorylation > photosystem II > repair and reassembly cycle > stabilizing factor (ELIP) (1):
LOC109715913

Photosynthesis > photophosphorylation > photosystem II > repair and reassembly cycle > repair factor (PPL1) (1):
- Aco010980

Photosynthesis > photophosphorylation > photosystem II > repair and reassembly cycle > photoprotective factor (MPH1) (1):
- LOC109723463 (uncharacterized LOC109723463)

Photosynthesis > photophosphorylation > photosystem II > repair and reassembly cycle > assembly factor (HHL1) (1):
Aco003529

Photosynthesis > photophosphorylation > photosystem II > repair and reassembly cycle > assembly factor (MET1) (1):
- LOC109715296 (uncharacterized LOC109715296)

Photosynthesis > photophosphorylation > photosystem II > repair and reassembly cycle > assembly factor (CYP38) (1):
LOC109718402

Photosynthesis > photophosphorylation > photosystem II > repair and reassembly cycle > assembly factor (LQY1) (1):
- LOC109714501 (protein disulfide-isomerase LQY1, chloroplastic)

Identifier: 1.1.1.4
Parent bin: Photosynthesis > photophosphorylation > photosystem II
Child terms with annotated genes: Photosynthesis > photophosphorylation > photosystem II > repair and reassembly cycle > protease (FtsH1/5) (1); Photosynthesis > photophosphorylation > photosystem II > repair and reassembly cycle > protease (FtsH2/8) (2); Photosynthesis > photophosphorylation > photosystem II > repair and reassembly cycle > stabilizing factor (ELIP) (1); Photosynthesis > photophosphorylation > photosystem II > repair and reassembly cycle > repair factor (PPL1) (1); Photosynthesis > photophosphorylation > photosystem II > repair and reassembly cycle > photoprotective factor (MPH1) (1); Photosynthesis > photophosphorylation > photosystem II > repair and reassembly cycle > assembly factor (HHL1) (1); Photosynthesis > photophosphorylation > photosystem II > repair and reassembly cycle > assembly factor (MET1) (1); Photosynthesis > photophosphorylation > photosystem II > repair and reassembly cycle > assembly factor (CYP38) (1); Photosynthesis > photophosphorylation > photosystem II > repair and reassembly cycle > assembly factor (LQY1) (1)
